MapMan bin: Cell wall organisation > cell wall proteins > hydroxyproline-rich glycoprotein activities > arabinogalactan-protein activities > arabinogalactan protein glycosylation > hydroxyproline-O-galactosyltransferase (HPGT)
Species: Physcomitrium patens
Database: MapMan bin assignment (PLAZA 5.0)
Identifier: 21.4.1.1.5.2
Parent bin: Cell wall organisation > cell wall proteins > hydroxyproline-rich glycoprotein activities > arabinogalactan-protein activities > arabinogalactan protein glycosylation

Genes assigned to this bin (2):
- LOC112273669 (hydroxyproline O-galactosyltransferase HPGT1)
- LOC112276872 (hydroxyproline O-galactosyltransferase HPGT1)
